Menaquinone biosynthesis in Haloplanus salinarum

Class: Quinol/quinone metabolism. Proteins placed by automatic annotation (unreviewed entries).

Sub-pathway: menaquinol from 1,4-dihydroxy-2-naphthoate
Step 1 of 2: 1,4-dihydroxy-2-naphthoate polyprenyltransferase (EC 2.5.1.74). Genes: menA (EI982_04020, A0A6B9F190)
  an all-trans-polyprenyl diphosphate + 1,4-dihydroxy-2-naphthoate + H(+) = a 2-demethylmenaquinol + CO2 + diphosphate [RHEA:26478]

Not placed at a step:
Member: o-succinylbenzoate synthase (EC 4.2.1.113). Genes: menC (EI982_04025, A0A6B9F194)
  (1R,6R)-6-hydroxy-2-succinyl-cyclohexa-2,4-diene-1-carboxylate = 2-succinylbenzoate + H2O [RHEA:10196]
Member: 2-succinyl-5-enolpyruvyl-6-hydroxy-3-cyclohexene-1-carboxylic-acid synthase (EC 2.2.1.9). Genes: menD (EI982_03995, A0A6B9FCQ1)
  isochorismate + 2-oxoglutarate + H(+) = 5-enolpyruvoyl-6-hydroxy-2-succinyl-cyclohex-3-ene-1-carboxylate + CO2 [RHEA:25593]
Member: 1,4-dihydroxy-2-naphthoyl-CoA synthase (EC 4.1.3.36). Genes: menB (EI982_04005, A0A6B9F3W7)
  2-succinylbenzoyl-CoA + H(+) = 1,4-dihydroxy-2-naphthoyl-CoA + H2O [RHEA:26562]
